Organism: Gossypium hirsutum
Source: MapMan bin assignment (PLAZA 5.0)

Genes assigned to this bin (2):
- Gohir.A07G056300
- Gohir.D07G060600

MapMan bin: Protein biosynthesis > organelle machinery > mitochondrial ribosome > large ribosomal subunit proteome > component mtRPL19
Identifier: 17.7.1.1.18
Parent bin: Protein biosynthesis > organelle machinery > mitochondrial ribosome > large ribosomal subunit proteome
